L-methionine biosynthesis via salvage pathway in Dendrothele bispora CBS 962.96

Class: Amino-acid biosynthesis. Proteins placed by automatic annotation (unreviewed entries).

Sub-pathway: S-methyl-5-thio-alpha-D-ribose 1-phosphate from S-methyl-5'-thioadenosine (phosphorylase route)
Step 1 of 1: S-methyl-5'-thioadenosine phosphorylase (EC 2.4.2.28). Genes: K435DRAFT_768338 (A0A4S8KVW8), K435DRAFT_763633 (A0A4V4HD78)
  S-methyl-5'-thioadenosine + phosphate = 5-(methylsulfanyl)-alpha-D-ribose 1-phosphate + adenine [RHEA:11852]

Sub-pathway: L-methionine from S-methyl-5-thio-alpha-D-ribose 1-phosphate
Step 5 of 6: acireductone dioxygenase (Fe(2+)-requiring) (EC 1.13.11.54); acireductone dioxygenase (Ni(2+)-requiring) (EC 1.13.11.53). Genes: ADI1 (K435DRAFT_787219, A0A4S8KLI6), ADI1 (K435DRAFT_781879, A0A4S8LIS3)
  1,2-dihydroxy-5-(methylsulfanyl)pent-1-en-3-one + O2 = 4-methylsulfanyl-2-oxobutanoate + formate + 2 H(+) [RHEA:24504]
  1,2-dihydroxy-5-(methylsulfanyl)pent-1-en-3-one + O2 = 3-(methylsulfanyl)propanoate + CO + formate + 2 H(+) [RHEA:14161]
